# Solute transport > carrier-mediated transport > MFS superfamily > small solute transporter (BT1)

Organism: Oryza sativa ssp. indica
Source: MapMan bin assignment (PLAZA 5.0)

Genes assigned to this bin (9):
OsR498G0917481100.01, OsR498G0100525200.01, OsR498G0510716100.01, OsR498G0510761300.01, OsR498G0408835700.01, OsR498G0713603500.01, OsR498G0714138800.01, OsR498G0307197200.01, OsR498G0611743600.01

Identifier: 24.2.2.5
Parent bin: Solute transport > carrier-mediated transport > MFS superfamily
